Organism: Polymorphobacter megasporae PAMC 29362, genome GCF_018982885.2 (Alphaproteobacteria); 17 of 20 orthologous groups of one pathway present.

- PurF, Glutamine phosphoribosylpyrophosphate amidotransferase (COG0034; EC 2.4.2.14): KTC28_RS17625 (WP_216709182.1, 487 aa)
- PurD, Phosphoribosylamine-glycine ligase (COG0151; EC 6.3.4.13): KTC28_RS00865 (WP_216711024.1, 409 aa)
- PurN, Folate-dependent phosphoribosylglycinamide formyltransferase (COG0299; EC 2.1.2.2): KTC28_RS14365 (WP_255602454.1, 294 aa)
- PurU, Formyltetrahydrofolate hydrolase (COG0788; EC 3.5.1.10): KTC28_RS12010 (WP_216707412.1, 286 aa)
- PurL1, Phosphoribosylformylglycinamidine (FGAM) synthase, synthetase domain (COG0046; EC 6.3.5.3): KTC28_RS08455 (WP_216708875.1, 719 aa)
- PurL2, Phosphoribosylformylglycinamidine (FGAM) synthase, glutamine amidotransferase domain (COG0047; EC 6.3.5.3): KTC28_RS08335 (WP_216708474.1, 221 aa)
- PurS, Phosphoribosylformylglycinamidine (FGAM) synthase, PurS subunit (COG1828; EC 6.3.5.3): KTC28_RS08330 (WP_216708473.1, 76 aa)
- PurM, Phosphoribosylaminoimidazole (AIR) synthetase (COG0150; EC 6.3.3.1): KTC28_RS14360 (WP_216707823.1, 364 aa)
- PurK, Phosphoribosylaminoimidazole carboxylase (NCAIR synthetase) (COG0026; EC 6.3.4.18): KTC28_RS00095 (WP_255602467.1, 334 aa)
- PurE, Phosphoribosylcarboxyaminoimidazole (NCAIR) mutase (COG0041; EC 5.4.99.18): KTC28_RS00090 (WP_216709036.1, 166 aa)
- PurC, Phosphoribosylaminoimidazole-succinocarboxamide (SAICAR) synthase (COG0152; EC 6.3.2.6): KTC28_RS08320 (WP_216708471.1, 259 aa)
- PurB, Adenylosuccinate lyase (COG0015; EC 4.3.2.2): KTC28_RS02910 (WP_216709648.1, 434 aa)
- PurH, Phosphoribosylaminoimidazolecarboxamide formyltransferase (AICAR transformylase) (COG0138; EC 2.1.2.3): KTC28_RS05165 (WP_216710570.1, 529 aa)
- PurA, Adenylosuccinate synthase (COG0104; EC 6.3.4.4): KTC28_RS15245 (WP_216707985.1, 429 aa)
- GuaB, IMP dehydrogenase/GMP reductase (COG0516; EC 1.1.1.205): KTC28_RS14430 (WP_216707837.1, 489 aa)
- GuaA1, GMP synthase, glutamine amidotransferase domain (COG0518; EC 6.3.5.2): KTC28_RS08810 (WP_216708554.1, 524 aa), KTC28_RS11885 (WP_216707388.1, 235 aa), KTC28_RS11895 (WP_216707390.1, 293 aa)
- GuaA2, GMP synthase, PP-ATPase domain/subunit (COG0519; EC 6.3.5.2): KTC28_RS08810 (WP_216708554.1, 524 aa)
Not found in this genome: PurT (COG0027), PurP (COG1759), PurO (COG3363)

Pathway or system: Purine biosynthesis.
